Path2Models BMID000000141184: Streptomycin biosynthesis
Organism: Hyphomicrobium sp. (strain MC1)
7 reactions and 16 genes.
The model assigns no subsystems; reactions are grouped by the KEGG pathway of their KEGG reaction, so a group may be only a fragment of its pathway. Arrows are two-way because the pipeline did not curate directions.

1. dTDP-6-deoxy-L-talose:NADP+ 4-oxidoreductase, EC 1.1.1.133, 1.1.1.134
   H(+) + dTDP-4-dehydro-6-deoxy-L-mannose(2-) + NADPH <=> NADP(+) + dTDP-6-deoxy-beta-L-mannose  (intracellular)
   Genes: HYPMC_1813 or MetaCyc_GJ7O_1817_MONOMER

2. dTDP-4-dehydro-6-deoxy-D-glucose 3,5-epimerase, EC 5.1.3.13
   dTDP-4-dehydro-6-deoxy-L-mannose(2-) <=> dTDP-4-dehydro-6-deoxy-alpha-D-glucose  (intracellular)
   Genes: HYPMC_1815 or HYPMC_1825 or MetaCyc_GJ7O_1819_MONOMER or MetaCyc_GJ7O_1820_MONOMER or MetaCyc_GJ7O_1829_MONOMER

3. dTDPglucose 4,6-hydro-lyase, EC 4.2.1.46
   H2O + dTDP-4-dehydro-6-deoxy-alpha-D-glucose <=> dTDP-alpha-D-glucose  (intracellular)
   Genes: HYPMC_1814 or MetaCyc_GJ7O_1818_MONOMER

4. dTTP:alpha-D-glucose-1-phosphate thymidylyltransferase, EC 2.7.7.24, 2.7.7.33
   H(+) + diphosphate(3-) + dTDP-alpha-D-glucose <=> H(+) + dTTP(3-) + alpha-D-glucose 1-phosphate(2-)  (intracellular)
   Genes: HYPMC_1812 or MetaCyc_GJ7O_1816_MONOMER

5. alpha-D-Glucose 1-phosphate 1,6-phosphomutase, EC 5.4.2.2, 5.4.2.5
   beta-D-glucose 6-phosphate(2-) <=> alpha-D-glucose 1-phosphate(2-)  (intracellular)
   Genes: HYPMC_2323

6. 1D-myo-inositol-3-phosphate lyase (isomerizing), EC 5.5.1.4
   beta-D-glucose 6-phosphate(2-) <=> 1D-myo-inositol 3-phosphate(2-)  (intracellular)

7. 1D-myo-Inositol 3-phosphate phosphohydrolase, EC 3.1.3.25
   H2O + 1D-myo-inositol 3-phosphate(2-) <=> myo-inositol + phosphate  (intracellular)
   Genes: HYPMC_0990 or MetaCyc_GJ7O_3182_MONOMER or MetaCyc_GJ7O_747_MONOMER or MetaCyc_GJ7O_992_MONOMER

Genes: HYPMC_0990, MetaCyc_GJ7O_3182_MONOMER, MetaCyc_GJ7O_747_MONOMER, MetaCyc_GJ7O_992_MONOMER, HYPMC_1813, MetaCyc_GJ7O_1817_MONOMER, HYPMC_1815, HYPMC_1825, MetaCyc_GJ7O_1819_MONOMER, MetaCyc_GJ7O_1820_MONOMER, MetaCyc_GJ7O_1829_MONOMER, HYPMC_1814, MetaCyc_GJ7O_1818_MONOMER, HYPMC_1812, MetaCyc_GJ7O_1816_MONOMER, HYPMC_2323